EPN3: predicted functional interactions
Reactome functional interaction network. Organism: Homo sapiens.

EPN3 has a predicted functional interaction (classifier score) with AP2A1 (0.89), AP2A2 (0.89), EHD1 (0.94), EHD2 (0.94), EPN1 (0.96), EPN2 (0.95), EPS15 (0.95).